Coenzyme metabolism > NAD/NADP biosynthesis > NAD homeostasis
Phyllostachys edulis, MapMan bin assignment (PLAZA 5.0)

Identifier: 7.9.6
Parent bin: Coenzyme metabolism > NAD/NADP biosynthesis
Child terms with annotated genes: Coenzyme metabolism > NAD/NADP biosynthesis > NAD homeostasis > nicotinate N-methyltransferase (1)

Coenzyme metabolism > NAD/NADP biosynthesis > NAD homeostasis > nicotinate N-methyltransferase (1):
- PH02Gene10900
